Lysine degradation - Mycoplasmopsis gallopavonis
KEGG pathway mgal00310
Organism: Mycoplasmopsis gallopavonis (Prokaryotes > Bacteria > Mycoplasmatota > Mycoplasmopsis)
The steps and any description are KEGG's general ones. This genome's genes are matched to them by orthology.
Class: Metabolism > Amino acid metabolism

## Reactions
4-Trimethylammoniobutanal => 4-Trimethylammoniobutanoate. 4-Trimethylammoniobutanal + NAD+ + H2O <=> 4-Trimethylammoniobutanoate + NADH + H+ (R03283, EC 1.2.1.3). Catalysed by aldehyde dehydrogenase (NAD+): calB (NCTC10186_00559).
